L-arginine biosynthesis in Colletotrichum simmondsii

Class: Amino-acid biosynthesis. Proteins placed by automatic annotation (unreviewed entries).

Sub-pathway: L-arginine from L-ornithine and carbamoyl phosphate
Step 3 of 3: argininosuccinate lyase (EC 4.3.2.1). Genes: CSIM01_10781 (A0A135SVM1)
  2-(N(omega)-L-arginino)succinate = fumarate + L-arginine [RHEA:24020]

Sub-pathway: N(2)-acetyl-L-ornithine from L-glutamate
Step 1 of 4: amino-acid N-acetyltransferase (EC 2.3.1.1). Genes: CSIM01_03169 (A0A135SBF9)
  L-glutamate + acetyl-CoA = N-acetyl-L-glutamate + CoA + H(+) [RHEA:24292]
Step 1 of 4: amino-acid N-acetyltransferase (EC 2.3.1.1); glutamate N-acetyltransferase (EC 2.3.1.35). Genes: CSIM01_09414 (A0A135SK24)
  L-glutamate + acetyl-CoA = N-acetyl-L-glutamate + CoA + H(+) [RHEA:24292]
  N(2)-acetyl-L-ornithine + L-glutamate = N-acetyl-L-glutamate + L-ornithine [RHEA:15349]

Not placed at a step:
Other members. Genes: CSIM01_07078 (A0A135RT92), CSIM01_06305 (A0A135S0Z5), CSIM01_01170 (A0A135TA36)
